Molybdopterin biosynthesis in Cohnella endophytica

Class: Cofactor biosynthesis. Proteins placed by automatic annotation (unreviewed entries).

Member: molybdopterin molybdotransferase (EC 2.10.1.1). Genes: D7Z26_26505 (A0A494X396), D7Z26_07740 (A0A494XYH3)
  adenylyl-molybdopterin + molybdate = Mo-molybdopterin + AMP + H(+) [RHEA:35047]
Member: GTP 3',8-cyclase (EC 4.1.99.22). Genes: moaA (D7Z26_12460, A0A494XUC9)
  GTP + AH2 + S-adenosyl-L-methionine = (8S)-3',8-cyclo-7,8-dihydroguanosine 5'-triphosphate + 5'-deoxyadenosine + L-methionine + A + H(+) [RHEA:49576]
Member: cyclic pyranopterin monophosphate synthase (EC 4.6.1.17). Genes: moaC (D7Z26_26515, A0A494X386)
  (8S)-3',8-cyclo-7,8-dihydroguanosine 5'-triphosphate = cyclic pyranopterin phosphate + diphosphate [RHEA:49580]
Other members. Genes: D7Z26_26510 (A0A494X571), D7Z26_10800 (A0A494Y0B1)
